# Peptidoglycan biosynthesis - Kocuria flava
KEGG pathway kfv00550
Organism: Kocuria flava (Prokaryotes > Bacteria > Actinomycetota > Kocuria)
Derived from the reference map by orthology, which does not show that the pathway is active here.
Class: Metabolism > Glycan biosynthesis and metabolism

Reactions:
UDP-N-acetyl-alpha-D-glucosamine => UDP-N-acetyl-3-(1-carboxyvinyl)-D-glucosamine. Phosphoenolpyruvate + UDP-N-acetyl-alpha-D-glucosamine <=> UDP-N-acetyl-3-(1-carboxyvinyl)-D-glucosamine + Orthophosphate (R00660, EC 2.5.1.7). Catalysed by UDP-N-acetylglucosamine 1-carboxyvinyltransferase: AS188_12400, AS188_12695.
UDP-N-acetyl-3-(1-carboxyvinyl)-D-glucosamine => UDP-N-acetylmuramate. UDP-N-acetylmuramate + NAD+ <=> UDP-N-acetyl-3-(1-carboxyvinyl)-D-glucosamine + NADH + H+ (R03191, EC 1.3.1.98). Catalysed by UDP-N-acetylmuramate dehydrogenase: AS188_14265.
UDP-N-acetylmuramate => UDP-N-acetylmuramoyl-L-alanine. ATP + UDP-N-acetylmuramate + L-Alanine <=> ADP + Orthophosphate + UDP-N-acetylmuramoyl-L-alanine (R03193, EC 6.3.2.8). Catalysed by UDP-N-acetylmuramate--alanine ligase: AS188_08995.
UDP-N-acetylmuramoyl-L-alanine => UDP-N-acetylmuramoyl-L-alanyl-D-glutamate. ATP + UDP-N-acetylmuramoyl-L-alanine + D-Glutamate <=> ADP + Orthophosphate + UDP-N-acetylmuramoyl-L-alanyl-D-glutamate (R02783, EC 6.3.2.9). Catalysed by UDP-N-acetylmuramoylalanine--D-glutamate ligase: murD (AS188_08980).
UDPMurNAc(oyl-L-Ala-D-gamma-Glu-L-Lys-D-Ala-D-Ala) + di-trans,poly-cis-Undecaprenyl phosphate => MurAc(oyl-L-Ala-D-gamma-Glu-L-Lys-D-Ala-D-Ala)-diphospho-undecaprenol. UDPMurNAc(oyl-L-Ala-D-gamma-Glu-L-Lys-D-Ala-D-Ala) + di-trans,poly-cis-Undecaprenyl phosphate <=> UMP + MurAc(oyl-L-Ala-D-gamma-Glu-L-Lys-D-Ala-D-Ala)-diphospho-undecaprenol (R05629, EC 2.7.8.13). Catalysed by phospho-N-acetylmuramoyl-pentapeptide-transferase: AS188_08975.
MurAc(oyl-L-Ala-D-gamma-Glu-L-Lys-D-Ala-D-Ala)-diphospho-undecaprenol => Undecaprenyl-diphospho-N-acetylmuramoyl-(N-acetylglucosamine)-L-alanyl-gamma-D-glutamyl-L-lysyl-D-alanyl-D-alanine. MurAc(oyl-L-Ala-D-gamma-Glu-L-Lys-D-Ala-D-Ala)-diphospho-undecaprenol + UDP-N-acetyl-alpha-D-glucosamine <=> Undecaprenyl-diphospho-N-acetylmuramoyl-(N-acetylglucosamine)-L-alanyl-gamma-D-glutamyl-L-lysyl-D-alanyl-D-alanine + UDP (R05662, EC 2.4.1.227). Catalysed by UDP-N-acetylglucosamine--N-acetylmuramyl-(pentapeptide) pyrophosphoryl-undecaprenol N-acetylglucosamine transferase: AS188_08990.
Undecaprenyl-diphospho-N-acetylmuramoyl-(N-acetylglucosamine)-L-alanyl-gamma-D-glutamyl-L-lysyl-D-alanyl-D-alanine => Undecaprenyl-diphospho-N-acetylmuramoyl-(N-acetylglucosamine)-L-alanyl-D-isoglutaminyl-L-lysyl-D-alanyl-D-alanine. ATP + Undecaprenyl-diphospho-N-acetylmuramoyl-(N-acetylglucosamine)-L-alanyl-gamma-D-glutamyl-L-lysyl-D-alanyl-D-alanine + Ammonia <=> ADP + Orthophosphate + Undecaprenyl-diphospho-N-acetylmuramoyl-(N-acetylglucosamine)-L-alanyl-D-isoglutaminyl-L-lysyl-D-alanyl-D-alanine (R05030, EC 6.3.5.13). Catalysed by lipid II isoglutaminyl synthase (glutamine-hydrolysing): AS188_11340; lipid II isoglutaminyl synthase (glutamine-hydrolysing): AS188_11345.
UDP-N-acetylmuramoyl-L-alanyl-D-glutamate => UDP-N-acetylmuramoyl-L-alanyl-gamma-D-glutamyl-meso-2,6-diaminopimelate. ATP + UDP-N-acetylmuramoyl-L-alanyl-D-glutamate + meso-2,6-Diaminoheptanedioate <=> ADP + Orthophosphate + UDP-N-acetylmuramoyl-L-alanyl-gamma-D-glutamyl-meso-2,6-diaminopimelate (R02788, EC 6.3.2.13). Catalysed by UDP-N-acetylmuramoyl-L-alanyl-D-glutamate--2,6-diaminopimelate ligase: AS188_08965.
UDP-N-acetylmuramoyl-L-alanyl-D-glutamyl-6-carboxy-L-lysyl-D-alanyl-D-alanine + di-trans,poly-cis-Undecaprenyl phosphate => Undecaprenyl-diphospho-N-acetylmuramoyl-L-alanyl-D-glutamyl-meso-2,6-diaminopimeloyl-D-alanyl-D-alanine. UDP-N-acetylmuramoyl-L-alanyl-D-glutamyl-6-carboxy-L-lysyl-D-alanyl-D-alanine + di-trans,poly-cis-Undecaprenyl phosphate <=> UMP + Undecaprenyl-diphospho-N-acetylmuramoyl-L-alanyl-D-glutamyl-meso-2,6-diaminopimeloyl-D-alanyl-D-alanine (R05630, EC 2.7.8.13). Catalysed by phospho-N-acetylmuramoyl-pentapeptide-transferase: AS188_08975.
Undecaprenyl-diphospho-N-acetylmuramoyl-L-alanyl-D-glutamyl-meso-2,6-diaminopimeloyl-D-alanyl-D-alanine => Undecaprenyl-diphospho-N-acetylmuramoyl-(N-acetylglucosamine)-L-alanyl-D-glutamyl-meso-2,6-diaminopimeloyl-D-alanyl-D-alanine. Undecaprenyl-diphospho-N-acetylmuramoyl-L-alanyl-D-glutamyl-meso-2,6-diaminopimeloyl-D-alanyl-D-alanine + UDP-N-acetyl-alpha-D-glucosamine <=> Undecaprenyl-diphospho-N-acetylmuramoyl-(N-acetylglucosamine)-L-alanyl-D-glutamyl-meso-2,6-diaminopimeloyl-D-alanyl-D-alanine + UDP (R05032, EC 2.4.1.227). Catalysed by UDP-N-acetylglucosamine--N-acetylmuramyl-(pentapeptide) pyrophosphoryl-undecaprenol N-acetylglucosamine transferase: AS188_08990.
UDP-N-acetyl-3-(1-carboxyvinyl)-D-glucosamine => UDP-N-acetylmuramate. UDP-N-acetylmuramate + NADP+ <=> UDP-N-acetyl-3-(1-carboxyvinyl)-D-glucosamine + NADPH + H+ (R03192, EC 1.3.1.98). Catalysed by UDP-N-acetylmuramate dehydrogenase: AS188_14265.
D-Alanine <=> D-Alanyl-D-alanine. ATP + 2 D-Alanine <=> ADP + Orthophosphate + D-Alanyl-D-alanine (R01150, EC 6.3.2.4). Catalysed by D-alanine-D-alanine ligase: AS188_12385.
trans,trans-Farnesyl diphosphate => di-trans,poly-cis-Undecaprenyl diphosphate. trans,trans-Farnesyl diphosphate + 8 Isopentenyl diphosphate <=> di-trans,poly-cis-Undecaprenyl diphosphate + 8 Diphosphate (R06447, EC 2.5.1.31). Catalysed by undecaprenyl diphosphate synthase: AS188_10965.
di-trans,poly-cis-Undecaprenyl diphosphate => di-trans,poly-cis-Undecaprenyl phosphate. di-trans,poly-cis-Undecaprenyl diphosphate + H2O <=> di-trans,poly-cis-Undecaprenyl phosphate + Orthophosphate (R05627, EC 3.6.1.27). Catalysed by undecaprenyl-diphosphatase: AS188_10735.

Other genes on the map:
AS188_05360: cell division protein [K03588; EC 2.4.99.28]
AS188_08985: cell division protein FtsW [K03588; EC 2.4.99.28]
AS188_05355: peptidoglycan glycosyltransferase [K05364]
AS188_06000: hypothetical protein [K07259; EC 3.4.16.4, 3.4.21.-]
AS188_08755: hypothetical protein [K07260; EC 3.4.17.14]
AS188_10540: hypothetical protein [K07260; EC 3.4.17.14]
AS188_13870: hypothetical protein [K07260; EC 3.4.17.14]
